Urate degradation in Donghicola tyrosinivorans

Class: Purine metabolism. Proteins placed by automatic annotation (unreviewed entries).

Other members. Genes: CLV74_10235 (A0A2T0WZW0)
